A KEGG organism pathway
Organism: Francisella sp. MA067296 (Prokaryotes > Bacteria > other Gammaproteobacteria > Francisella)
Projected from a reference pathway through KEGG orthologs, so not all of it need apply to this organism.

## Reaction sequence 1
Step 1: Phosphatidate => CDP-diacylglycerol. CTP + Phosphatidate <=> Diphosphate + CDP-diacylglycerol (R01799, EC 2.7.7.41). Catalysed by phosphatidate cytidylyltransferase: BBG19_0212.
Step 2: CDP-diacylglycerol => Phosphatidylserine. CDP-diacylglycerol + L-Serine <=> CMP + Phosphatidylserine (R01800, EC 2.7.8.8). Catalysed by CDP-diacylglycerol---serine O-phosphatidyltransferase: BBG19_1428.
Step 3: Phosphatidylserine => Phosphatidylethanolamine. Phosphatidylserine <=> Phosphatidylethanolamine + CO2 (R02055, EC 4.1.1.65). Catalysed by phosphatidylserine decarboxylase: BBG19_1317.

## Further reactions
sn-Glycero-3-phosphocholine => sn-Glycerol 3-phosphate + Choline. sn-Glycero-3-phosphocholine + H2O <=> Choline + sn-Glycerol 3-phosphate (R01030, EC 3.1.4.46). Catalysed by glycerophosphoryl diester phosphodiesterase: BBG19_1132, BBG19_1196.
sn-Glycerol 3-phosphate <=> Glycerone phosphate. sn-Glycerol 3-phosphate + NAD+ <=> Glycerone phosphate + NADH + H+ (R00842, EC 1.1.1.94). Catalysed by glycerol-3-phosphate dehydrogenase (NAD(P)+): BBG19_1396.
1-Acyl-sn-glycerol 3-phosphate => Phosphatidate. Phosphatidate + CoA <=> 1-Acyl-sn-glycerol 3-phosphate + Acyl-CoA (R02241, EC 2.3.1.51). Catalysed by 1-acyl-sn-glycerol-3-phosphate acyltransferase: BBG19_1735, BBG19_1736.
sn-Glycerol 3-phosphate <=> Glycerone phosphate. sn-Glycerol 3-phosphate + NADP+ <=> Glycerone phosphate + NADPH + H+ (R00844, EC 1.1.1.94). Catalysed by glycerol-3-phosphate dehydrogenase (NAD(P)+): BBG19_1396.
sn-Glycerol 3-phosphate <=> Glycerone phosphate. sn-Glycerol 3-phosphate + FAD <=> Glycerone phosphate + FADH2 (R00848, EC 1.1.5.3). Catalysed by glycerol-3-phosphate dehydrogenase: BBG19_1554.
sn-Glycerol 3-phosphate => 1-Acyl-sn-glycerol 3-phosphate. Acyl phosphate + sn-Glycerol 3-phosphate <=> 1-Acyl-sn-glycerol 3-phosphate + Orthophosphate (R12241, EC 2.3.1.275). Catalysed by acyl phosphate:glycerol-3-phosphate acyltransferase: BBG19_1124.
sn-Glycero-3-phosphoethanolamine => Ethanolamine + sn-Glycerol 3-phosphate. sn-Glycero-3-phosphoethanolamine + H2O <=> Ethanolamine + sn-Glycerol 3-phosphate (R01470, EC 3.1.4.46). Catalysed by glycerophosphoryl diester phosphodiesterase: BBG19_1132, BBG19_1196.
CDP-diacylglycerol => Phosphatidylglycerophosphate. CDP-diacylglycerol + sn-Glycerol 3-phosphate <=> CMP + Phosphatidylglycerophosphate (R01801, EC 2.7.8.5). Catalysed by CDP-diacylglycerol---glycerol-3-phosphate 3-phosphatidyltransferase: BBG19_0214.
Phosphatidylglycerol => Cardiolipin. 2 Phosphatidylglycerol <=> Cardiolipin + Glycerol (R07390, EC 2.7.8.-). Catalysed by cardiolipin synthase A/B: BBG19_0805, BBG19_0806.
CDP-diacylglycerol => Phosphatidylcholine. CDP-diacylglycerol + Choline <=> CMP + Phosphatidylcholine (R05794, EC 2.7.8.24). Catalysed by phosphatidylcholine synthase: BBG19_0314.

The pathway described above: Glycerophospholipid metabolism - Francisella sp. MA067296
KEGG pathway frm00564
Class: Metabolism > Lipid metabolism

## Modules complete in this genome
Phosphatidylethanolamine (PE) biosynthesis, PA => PS => PE (M00093)
